MapMan bin: Carbohydrate metabolism > nucleotide sugar biosynthesis > UDP-D-glucuronic acid biosynthesis > myo-inositol oxidation pathway (MIOP)
Species: Zostera marina
Database: MapMan bin assignment (PLAZA 5.0)
Identifier: 3.13.3.2
Parent bin: Carbohydrate metabolism > nucleotide sugar biosynthesis > UDP-D-glucuronic acid biosynthesis
Child terms with annotated genes: Carbohydrate metabolism > nucleotide sugar biosynthesis > UDP-D-glucuronic acid biosynthesis > myo-inositol oxidation pathway (MIOP) > myo-inositol oxygenase (2); Carbohydrate metabolism > nucleotide sugar biosynthesis > UDP-D-glucuronic acid biosynthesis > myo-inositol oxidation pathway (MIOP) > D-glucuronic acid kinase (1); Carbohydrate metabolism > nucleotide sugar biosynthesis > UDP-D-glucuronic acid biosynthesis > myo-inositol oxidation pathway (MIOP) > multifunctional UDP-monosaccharide pyrophosphorylase (2)

Carbohydrate metabolism > nucleotide sugar biosynthesis > UDP-D-glucuronic acid biosynthesis > myo-inositol oxidation pathway (MIOP) > myo-inositol oxygenase (2):
- Zosma01g22790
- Zosma05g02230

Carbohydrate metabolism > nucleotide sugar biosynthesis > UDP-D-glucuronic acid biosynthesis > myo-inositol oxidation pathway (MIOP) > D-glucuronic acid kinase (1):
- Zosma01g16750

Carbohydrate metabolism > nucleotide sugar biosynthesis > UDP-D-glucuronic acid biosynthesis > myo-inositol oxidation pathway (MIOP) > multifunctional UDP-monosaccharide pyrophosphorylase (2):
Zosma01g20590, Zosma02g25670
